# Carotenoid biosynthesis - Sphingobium wenxiniae
KEGG pathway sbd00906
Organism: Sphingobium wenxiniae (Prokaryotes > Bacteria > Alphaproteobacteria > Sphingobium)
The steps and any description are KEGG's general ones. This genome's genes are matched to them by orthology.
Class: Metabolism > Metabolism of terpenoids and polyketides

Reactions:
  15-cis-Phytoene => all-trans-Phytofluene. 15-cis-Phytoene + Acceptor <=> all-trans-Phytofluene + Reduced acceptor (R09692, EC 1.3.99.28, 1.3.99.29, 1.3.99.31). Catalysed by phytoene desaturase: ATN00_06060.
  all-trans-Phytofluene => all-trans-zeta-Carotene. all-trans-Phytofluene + Acceptor <=> all-trans-zeta-Carotene + Reduced acceptor (R04787, EC 1.3.99.28, 1.3.99.29, 1.3.99.31). Catalysed by phytoene desaturase: ATN00_06060.
  all-trans-zeta-Carotene => all-trans-Neurosporene. all-trans-zeta-Carotene + Reduced acceptor + Oxygen <=> all-trans-Neurosporene + 2 H2O + Acceptor (R04798, EC 1.3.99.26, 1.3.99.28, 1.3.99.31). Catalysed by phytoene desaturase: ATN00_06060.
  all-trans-Neurosporene => Lycopene. all-trans-Neurosporene + Reduced acceptor + Oxygen <=> Lycopene + Acceptor + 2 H2O (R04800, EC 1.3.99.26, 1.3.99.31). Catalysed by phytoene desaturase: ATN00_06060.
